MapMan bin: RNA processing > RNA surveillance > mRNA deadenylation-dependent decay > mRNA deadenylation > CCR4-NOT complex > component NOT3/5
Species: Populus trichocarpa
Database: MapMan bin assignment (PLAZA 5.0)
Identifier: 16.4.2.1.2.5
Parent bin: RNA processing > RNA surveillance > mRNA deadenylation-dependent decay > mRNA deadenylation > CCR4-NOT complex

Genes assigned to this bin (2):
- LOC7482356 (general negative regulator of transcription subunit 3)
- LOC7469871 (uncharacterized LOC7469871)
